sucrose biosynthesis I (from photosynthesis)

Organism: Zea mays CML277
Source: MaizeGDB_E2P2_CML277 E2P2 pathway table (computationally predicted pathway/genome database)

Steps:
1. 3-phospho-D-glycerate + ATP <=> 3-phospho-D-glyceroyl phosphate + ADP (EC 2.7.2.3; PHOSGLYPHOS-RXN)
   enzyme: phosphoglycerate kinase, encoded by Zm00024ab047990, Zm00024ab153110, Zm00024ab236650, Zm00024ab297040, Zm00024ab360280
2. H+ + 3-phospho-D-glyceroyl phosphate + NADH <=> D-glyceraldehyde 3-phosphate + phosphate + NAD+ (EC 1.2.1.12; GAPOXNPHOSPHN-RXN)
   enzyme: glyceraldehyde-3-phosphate dehydrogenase (phosphorylating), encoded by Zm00024ab053870, Zm00024ab082130, Zm00024ab115360, Zm00024ab131990, Zm00024ab176420, Zm00024ab187180, Zm00024ab210620, Zm00024ab236760, Zm00024ab250340, Zm00024ab266170, Zm00024ab434280, Zm00024ab434350, Zm00024ab446750, Zm00024ab450930
3. glycerone phosphate + D-glyceraldehyde 3-phosphate <=> β-D-fructofuranose 1,6-bisphosphate (EC 4.1.2.13; F16ALDOLASE-RXN)
   enzyme: fructose-bisphosphate aldolase, encoded by Zm00024ab033890, Zm00024ab045250, Zm00024ab052060, Zm00024ab063440, Zm00024ab128230, Zm00024ab146830, Zm00024ab161510, Zm00024ab174840, Zm00024ab204240, Zm00024ab337460, Zm00024ab341770, Zm00024ab373220, Zm00024ab394960, Zm00024ab417260, Zm00024ab423240, Zm00024ab438610
4. β-D-fructofuranose 1,6-bisphosphate + H2O => β-D-fructofuranose 6-phosphate + phosphate (EC 3.1.3.11; F16BDEPHOS-RXN; location: periplasm (sensu Gram-negative Bacteria), cytosol)
   enzyme: fructose-bisphosphatase, encoded by Zm00024ab012390, Zm00024ab149260, Zm00024ab355920, Zm00024ab397830
5. β-D-fructofuranose 6-phosphate <=> α-D-glucose 6-phosphate (EC 5.3.1.9; PGLUCISOM-RXN)
   enzyme: glucose-6-phosphate isomerase, encoded by Zm00024ab060010, Zm00024ab102760, Zm00024ab322240
[UDP-α-D-glucose biosynthesis I]
6. D-glucopyranose 6-phosphate <=> α-D-glucopyranose 1-phosphate (EC 5.4.2.2; PHOSPHOGLUCMUT-RXN)
   enzyme: phosphoglucomutase (alpha-D-glucose-1,6-bisphosphate-dependent), encoded by Zm00024ab055950, Zm00024ab162530, Zm00024ab219860, Zm00024ab279670, Zm00024ab312500, Zm00024ab315250
7. α-D-glucopyranose 1-phosphate + UTP + H+ <=> UDP-α-D-glucose + diphosphate (EC 2.7.7.64, 2.7.7.9; GLUC1PURIDYLTRANS-RXN)
   enzyme: UTP-monosaccharide-1-phosphate uridylyltransferase, encoded by Zm00024ab219370, Zm00024ab230180, Zm00024ab241270, Zm00024ab277820, Zm00024ab290810, Zm00024ab383410, Zm00024ab452350
8. UDP-α-D-glucose + β-D-fructofuranose 6-phosphate => sucrose 6F-phosphate + UDP + H+ (EC 2.4.1.14; SUCROSE-PHOSPHATE-SYNTHASE-RXN)
   enzyme: sucrose-phosphate synthase, encoded by Zm00024ab145960, Zm00024ab170810, Zm00024ab180260, Zm00024ab238220, Zm00024ab280360, Zm00024ab318160, Zm00024ab372550, Zm00024ab395270, Zm00024ab439210, Zm00024ab441010
   follows step 4
9. sucrose 6F-phosphate + H2O => sucrose + phosphate (EC 3.1.3.24; SUCROSE-PHOSPHATASE-RXN)
   enzyme: sucrose-phosphate phosphatase, encoded by Zm00024ab267110, Zm00024ab358910, Zm00024ab427850

Genes (68): Zm00024ab047990, Zm00024ab153110, Zm00024ab236650, Zm00024ab297040, Zm00024ab360280, Zm00024ab053870, Zm00024ab082130, Zm00024ab115360, Zm00024ab131990, Zm00024ab176420, Zm00024ab187180, Zm00024ab210620, Zm00024ab236760, Zm00024ab250340, Zm00024ab266170, Zm00024ab434280, Zm00024ab434350, Zm00024ab446750, Zm00024ab450930, Zm00024ab033890, Zm00024ab045250, Zm00024ab052060, Zm00024ab063440, Zm00024ab128230, Zm00024ab146830, Zm00024ab161510, Zm00024ab174840, Zm00024ab204240, Zm00024ab337460, Zm00024ab341770, Zm00024ab373220, Zm00024ab394960, Zm00024ab417260, Zm00024ab423240, Zm00024ab438610, Zm00024ab012390, Zm00024ab149260, Zm00024ab355920, Zm00024ab397830, Zm00024ab060010, Zm00024ab102760, Zm00024ab322240, Zm00024ab055950, Zm00024ab162530, Zm00024ab219860, Zm00024ab279670, Zm00024ab312500, Zm00024ab315250, Zm00024ab219370, Zm00024ab230180, Zm00024ab241270, Zm00024ab277820, Zm00024ab290810, Zm00024ab383410, Zm00024ab452350, Zm00024ab145960, Zm00024ab170810, Zm00024ab180260, Zm00024ab238220, Zm00024ab280360, Zm00024ab318160, Zm00024ab372550, Zm00024ab395270, Zm00024ab439210, Zm00024ab441010, Zm00024ab267110, Zm00024ab358910, Zm00024ab427850

Identifier: SUCSYN-PWY
Synonyms: sucrose biosynthesis I (from Calvin cycle intermediates); sucrose biosynthesis I
Pathway class: Sucrose Biosynthesis
Sub-pathways: UDP-α-D-glucose biosynthesis I
Linked pathways: glycerone phosphate -> Calvin-Benson-Bassham cycle; 3-phospho-D-glycerate -> Calvin-Benson-Bassham cycle
Expected taxonomic range: Cyanobacteriota; Viridiplantae
Evidence in the reference record: experimental
References: PMID 21253566, 15012202

Summary (from the reference record of this pathway):
Triose phosphate, the product of photosynthetic carbon fixation, is transported from the chloroplast into the cytoplasm. In the cytoplasm, it is transformed to hexose phosphate by enzymes of the gluconeogenesis pathway. These hexoses are used in sucrose biosynthesis in the cytoplasm. Sucrose is thus the principal product of carbon fixation during photosynthesis. It is the form in which most fixed organic carbon is translocated from photosynthetic tissue to non-photosynthetic organs. Sucrose provides substrates for storage glycosides such as starch and fructans. Storage glycosides including sucrose are mobilized and utilized during seed germination and plant growth. The last step of sucrose biosynthesis involves the enzymatic reaction of either sucrose-6-phosphate phosphorylase, or sucrose synthase. The latter one was speculated not to be the case in vivo. Under most physiological conditions, sucrose synthase is usually assigned a role in sucrose cleavage rather than its synthesis.
